Organism: Microterricola viridarii. Proteins placed by automatic annotation (unreviewed entries).

Sub-pathway: N-formimidoyl-L-glutamate from L-histidine
Step 2 of 3: urocanate hydratase (EC 4.2.1.49). Genes: hutU (AWU67_16725, A0A0Y0PCB7), hutU (SAMN04489834_0753, A0A1H1NZD0)
  4-imidazolone-5-propanoate = trans-urocanate + H2O [RHEA:13101]
Step 3 of 3: imidazolonepropionase (EC 3.5.2.7). Genes: hutI (AWU67_16720, A0A0Y0QDB4), hutI (SAMN04489834_0752, A0A1H1NZ92)
  4-imidazolone-5-propanoate + H2O = N-formimidoyl-L-glutamate [RHEA:23660]

Pathway: L-histidine degradation into L-glutamate (amino-acid degradation) in Microterricola viridarii.
